Organism: Marinomonas posidonica IVIA-Po-181. Proteins placed by automatic annotation (unreviewed entries).

Sub-pathway: 7,8-diaminononanoate from 8-amino-7-oxononanoate (SAM route)
Step 1 of 1: adenosylmethionine--8-amino-7-oxononanoate transaminase (EC 2.6.1.62). Genes: bioA (Mar181_0794, F6CS62)
  (8S)-8-amino-7-oxononanoate + S-adenosyl-L-methionine = S-adenosyl-4-methylsulfanyl-2-oxobutanoate + (7R,8S)-7,8-diammoniononanoate [RHEA:16861]

Sub-pathway: biotin from 7,8-diaminononanoate
Step 1 of 2: dethiobiotin synthase (EC 6.3.3.3). Genes: bioD (Mar181_0800, F6CS68)
  (7R,8S)-7,8-diammoniononanoate + CO2 + ATP = (4R,5S)-dethiobiotin + ADP + phosphate + 3 H(+) [RHEA:15805]
Step 2 of 2: biotin synthase (EC 2.8.1.6). Genes: bioB (Mar181_0796, F6CS64)
  (4R,5S)-dethiobiotin + (sulfur carrier)-SH + 2 reduced [2Fe-2S]-[ferredoxin] + 2 S-adenosyl-L-methionine = (sulfur carrier)-H + biotin + 2 5'-deoxyadenosine + 2 L-methionine + 2 oxidized [2Fe-2S]-[ferredoxin] [RHEA:22060]

Not placed at a step:
Member: malonyl-[acyl-carrier protein] O-methyltransferase (EC 2.1.1.197). Genes: bioC (Mar181_0799, F6CS67)
  malonyl-[ACP] + S-adenosyl-L-methionine = malonyl-[ACP] methyl ester + S-adenosyl-L-homocysteine [RHEA:17105]
Member: 8-amino-7-oxononanoate synthase (EC 2.3.1.47). Genes: bioF (Mar181_0797, F6CS65)
  6-carboxyhexanoyl-[ACP] + L-alanine + H(+) = (8S)-8-amino-7-oxononanoate + holo-[ACP] + CO2 [RHEA:42288]

Pathway: biotin biosynthesis (cofactor biosynthesis) in Marinomonas posidonica IVIA-Po-181.
